Organism: Fragaria vesca
Source: PlantRegMap
Method: promoter scan with the factor's binding motif, no further support

Genes with the motif in their promoter (371):
gene00108-v1.0-hybrid, gene00269-v1.0-hybrid, gene00402-v1.0-hybrid, gene00472-v1.0-hybrid, gene00486-v1.0-hybrid, gene00538-v1.0-hybrid, gene00775-v1.0-hybrid, gene00821-v1.0-hybrid, gene00866-v1.0-hybrid, gene00903-v1.0-hybrid, gene00988-v1.0-hybrid, gene01001-v1.0-hybrid, gene01006-v1.0-hybrid, gene01068-v1.0-hybrid, gene01075-v1.0-hybrid, gene01188-v1.0-hybrid, gene01308-v1.0-hybrid, gene01332-v1.0-hybrid, gene01333-v1.0-hybrid, gene01456-v1.0-hybrid, gene01475-v1.0-hybrid, gene01684-v1.0-hybrid, gene01839-v1.0-hybrid, gene01840-v1.0-hybrid, gene02016-v1.0-hybrid,
gene02160-v1.0-hybrid, gene02516-v1.0-hybrid, gene02676-v1.0-hybrid, gene02730-v1.0-hybrid, gene03005-v1.0-hybrid, gene03006-v1.0-hybrid, gene03845-v1.0-hybrid, gene04260-v1.0-hybrid, gene04356-v1.0-hybrid, gene04364-v1.0-hybrid, gene04834-v1.0-hybrid, gene04835-v1.0-hybrid, gene04910-v1.0-hybrid, gene05100-v1.0-hybrid, gene05510-v1.0-hybrid, gene05596-v1.0-hybrid, gene05605-v1.0-hybrid, gene05845-v1.0-hybrid, gene05883-v1.0-hybrid, gene05884-v1.0-hybrid, gene05948-v1.0-hybrid, gene05994-v1.0-hybrid, gene06094-v1.0-hybrid, gene06108-v1.0-hybrid, gene06368-v1.0-hybrid,
gene06736-v1.0-hybrid, gene06737-v1.0-hybrid, gene06813-v1.0-hybrid, gene06893-v1.0-hybrid, gene06927-v1.0-hybrid, gene07032-v1.0-hybrid, gene07033-v1.0-hybrid, gene07042-v1.0-hybrid, gene07564-v1.0-hybrid, gene07594-v1.0-hybrid, gene07642-v1.0-hybrid, gene07697-v1.0-hybrid, gene07702-v1.0-hybrid, gene08044-v1.0-hybrid, gene08072-v1.0-hybrid, gene08184-v1.0-hybrid, gene08298-v1.0-hybrid, gene08338-v1.0-hybrid, gene08550-v1.0-hybrid, gene08622-v1.0-hybrid, gene08692-v1.0-hybrid, gene08834-v1.0-hybrid, gene08986-v1.0-hybrid, gene09019-v1.0-hybrid, gene09131-v1.0-hybrid,
gene09342-v1.0-hybrid, gene09346-v1.0-hybrid, gene09388-v1.0-hybrid, gene09439-v1.0-hybrid, gene09541-v1.0-hybrid, gene09569-v1.0-hybrid, gene09629-v1.0-hybrid, gene09648-v1.0-hybrid, gene09685-v1.0-hybrid, gene09735-v1.0-hybrid, gene09821-v1.0-hybrid, gene09969-v1.0-hybrid, gene10151-v1.0-hybrid, gene10152-v1.0-hybrid, gene10170-v1.0-hybrid, gene10310-v1.0-hybrid, gene10332-v1.0-hybrid, gene10525-v1.0-hybrid, gene10526-v1.0-hybrid, gene10618-v1.0-hybrid, gene10838-v1.0-hybrid, gene11012-v1.0-hybrid, gene11013-v1.0-hybrid, gene11077-v1.0-hybrid, gene11226-v1.0-hybrid,
gene11239-v1.0-hybrid, gene11275-v1.0-hybrid, gene11285-v1.0-hybrid, gene11465-v1.0-hybrid, gene11542-v1.0-hybrid, gene11669-v1.0-hybrid, gene11776-v1.0-hybrid, gene11851-v1.0-hybrid, gene11949-v1.0-hybrid, gene12003-v1.0-hybrid, gene12017-v1.0-hybrid, gene12056-v1.0-hybrid, gene12061-v1.0-hybrid, gene12144-v1.0-hybrid, gene12348-v1.0-hybrid, gene12511-v1.0-hybrid, gene12526-v1.0-hybrid, gene12569-v1.0-hybrid, gene12570-v1.0-hybrid, gene12629-v1.0-hybrid, gene12630-v1.0-hybrid, gene13045-v1.0-hybrid, gene13046-v1.0-hybrid, gene13275-v1.0-hybrid, gene13457-v1.0-hybrid,
gene13523-v1.0-hybrid, gene13548-v1.0-hybrid, gene13562-v1.0-hybrid, gene13570-v1.0-hybrid, gene13622-v1.0-hybrid, gene13788-v1.0-hybrid, gene13793-v1.0-hybrid, gene14088-v1.0-hybrid, gene14174-v1.0-hybrid, gene14213-v1.0-hybrid, gene14267-v1.0-hybrid, gene14302-v1.0-hybrid, gene14303-v1.0-hybrid, gene14482-v1.0-hybrid, gene14483-v1.0-hybrid, gene14491-v1.0-hybrid, gene14932-v1.0-hybrid, gene14933-v1.0-hybrid, gene14975-v1.0-hybrid, gene15013-v1.0-hybrid, gene15188-v1.0-hybrid, gene15189-v1.0-hybrid, gene15516-v1.0-hybrid, gene15529-v1.0-hybrid, gene15537-v1.0-hybrid,
gene15564-v1.0-hybrid, gene15565-v1.0-hybrid, gene15566-v1.0-hybrid, gene15782-v1.0-hybrid, gene15920-v1.0-hybrid, gene15955-v1.0-hybrid, gene16268-v1.0-hybrid, gene16403-v1.0-hybrid, gene16425-v1.0-hybrid, gene16426-v1.0-hybrid, gene16465-v1.0-hybrid, gene16466-v1.0-hybrid, gene16508-v1.0-hybrid, gene16509-v1.0-hybrid, gene16771-v1.0-hybrid, gene16885-v1.0-hybrid, gene16915-v1.0-hybrid, gene17066-v1.0-hybrid, gene17067-v1.0-hybrid, gene17182-v1.0-hybrid, gene17303-v1.0-hybrid, gene17304-v1.0-hybrid, gene17321-v1.0-hybrid, gene17334-v1.0-hybrid, gene17422-v1.0-hybrid,
gene17491-v1.0-hybrid, gene17494-v1.0-hybrid, gene17575-v1.0-hybrid, gene17701-v1.0-hybrid, gene17730-v1.0-hybrid, gene18063-v1.0-hybrid, gene18203-v1.0-hybrid, gene18222-v1.0-hybrid, gene18239-v1.0-hybrid, gene18328-v1.0-hybrid, gene18342-v1.0-hybrid, gene18529-v1.0-hybrid, gene18777-v1.0-hybrid, gene18782-v1.0-hybrid, gene18813-v1.0-hybrid, gene18885-v1.0-hybrid, gene18916-v1.0-hybrid, gene19051-v1.0-hybrid, gene19359-v1.0-hybrid, gene19536-v1.0-hybrid, gene19684-v1.0-hybrid, gene19687-v1.0-hybrid, gene19919-v1.0-hybrid, gene19924-v1.0-hybrid, gene19979-v1.0-hybrid,
gene20368-v1.0-hybrid, gene20544-v1.0-hybrid, gene20584-v1.0-hybrid, gene20750-v1.0-hybrid, gene20841-v1.0-hybrid, gene21165-v1.0-hybrid, gene21208-v1.0-hybrid, gene21295-v1.0-hybrid, gene21365-v1.0-hybrid, gene21368-v1.0-hybrid, gene21583-v1.0-hybrid, gene21647-v1.0-hybrid, gene21794-v1.0-hybrid, gene21795-v1.0-hybrid, gene21854-v1.0-hybrid, gene21855-v1.0-hybrid, gene21989-v1.0-hybrid, gene22024-v1.0-hybrid, gene22054-v1.0-hybrid, gene22065-v1.0-hybrid, gene22101-v1.0-hybrid, gene22263-v1.0-hybrid, gene22309-v1.0-hybrid, gene22315-v1.0-hybrid, gene22337-v1.0-hybrid,
gene22341-v1.0-hybrid, gene22440-v1.0-hybrid, gene22457-v1.0-hybrid, gene22472-v1.0-hybrid, gene22607-v1.0-hybrid, gene22691-v1.0-hybrid, gene22692-v1.0-hybrid, gene22728-v1.0-hybrid, gene23050-v1.0-hybrid, gene23058-v1.0-hybrid, gene23149-v1.0-hybrid, gene23304-v1.0-hybrid, gene23336-v1.0-hybrid, gene23350-v1.0-hybrid, gene23453-v1.0-hybrid, gene23628-v1.0-hybrid, gene23812-v1.0-hybrid, gene23845-v1.0-hybrid, gene24023-v1.0-hybrid, gene24068-v1.0-hybrid, gene24190-v1.0-hybrid, gene24229-v1.0-hybrid, gene24278-v1.0-hybrid, gene24291-v1.0-hybrid, gene24355-v1.0-hybrid,
gene24362-v1.0-hybrid, gene24429-v1.0-hybrid, gene24584-v1.0-hybrid, gene24612-v1.0-hybrid, gene24668-v1.0-hybrid, gene24684-v1.0-hybrid, gene24686-v1.0-hybrid, gene24706-v1.0-hybrid, gene24834-v1.0-hybrid, gene25142-v1.0-hybrid, gene25187-v1.0-hybrid, gene25615-v1.0-hybrid, gene25657-v1.0-hybrid, gene25681-v1.0-hybrid, gene25941-v1.0-hybrid, gene25962-v1.0-hybrid, gene26020-v1.0-hybrid, gene26126-v1.0-hybrid, gene26168-v1.0-hybrid, gene26185-v1.0-hybrid, gene26416-v1.0-hybrid, gene26498-v1.0-hybrid, gene26646-v1.0-hybrid, gene26798-v1.0-hybrid, gene26920-v1.0-hybrid,
gene26921-v1.0-hybrid, gene27078-v1.0-hybrid, gene27089-v1.0-hybrid, gene27126-v1.0-hybrid, gene27133-v1.0-hybrid, gene27143-v1.0-hybrid, gene27144-v1.0-hybrid, gene27205-v1.0-hybrid, gene27426-v1.0-hybrid, gene27530-v1.0-hybrid, gene27531-v1.0-hybrid, gene27553-v1.0-hybrid, gene27585-v1.0-hybrid, gene27625-v1.0-hybrid, gene27640-v1.0-hybrid, gene27741-v1.0-hybrid, gene27845-v1.0-hybrid, gene27864-v1.0-hybrid, gene27865-v1.0-hybrid, gene27934-v1.0-hybrid, gene27962-v1.0-hybrid, gene27963-v1.0-hybrid, gene27975-v1.0-hybrid, gene28028-v1.0-hybrid, gene28081-v1.0-hybrid,
gene28119-v1.0-hybrid, gene28221-v1.0-hybrid, gene28439-v1.0-hybrid, gene28507-v1.0-hybrid, gene28587-v1.0-hybrid, gene28601-v1.0-hybrid, gene28737-v1.0-hybrid, gene28829-v1.0-hybrid, gene28995-v1.0-hybrid, gene29065-v1.0-hybrid, gene29315-v1.0-hybrid, gene29372-v1.0-hybrid, gene29473-v1.0-hybrid, gene29568-v1.0-hybrid, gene29574-v1.0-hybrid, gene29654-v1.0-hybrid, gene29780-v1.0-hybrid, gene29801-v1.0-hybrid, gene29851-v1.0-hybrid, gene29867-v1.0-hybrid, gene29878-v1.0-hybrid, gene29879-v1.0-hybrid, gene29954-v1.0-hybrid, gene30183-v1.0-hybrid, gene30339-v1.0-hybrid,
gene30478-v1.0-hybrid, gene30572-v1.0-hybrid, gene30573-v1.0-hybrid, gene30693-v1.0-hybrid, gene30803-v1.0-hybrid, gene30862-v1.0-hybrid, gene30863-v1.0-hybrid, gene30930-v1.0-hybrid, gene31021-v1.0-hybrid, gene31023-v1.0-hybrid, gene31167-v1.0-hybrid, gene31227-v1.0-hybrid, gene31264-v1.0-hybrid, gene31363-v1.0-hybrid, gene31754-v1.0-hybrid, gene31771-v1.0-hybrid, gene31772-v1.0-hybrid, gene31788-v1.0-hybrid, gene31889-v1.0-hybrid, gene31900-v1.0-hybrid, gene32185-v1.0-hybrid, gene32189-v1.0-hybrid, gene32192-v1.0-hybrid, gene32303-v1.0-hybrid, gene32420-v1.0-hybrid,
gene32604-v1.0-hybrid, gene32674-v1.0-hybrid, gene33968-v1.0-hybrid, gene34197-v1.0-hybrid, gene34218-v1.0-hybrid, gene34220-v1.0-hybrid, gene34222-v1.0-hybrid, gene34486-v1.0-hybrid, gene34531-v1.0-hybrid, gene34630-v1.0-hybrid, gene34646-v1.0-hybrid, gene34735-v1.0-hybrid, gene34752-v1.0-hybrid, gene34807-v1.0-hybrid, gene34881-v1.0-hybrid, gene34901-v1.0-hybrid, gene34932-v1.0-hybrid, gene34937-v1.0-hybrid, gene35107-v1.0-hybrid, gene35229-v1.0-hybrid, gene35232-v1.0-hybrid

Regulon: gene21797-v1.0-hybrid targets
